Organism: Methylovirgula ligni. Proteins placed by automatic annotation (unreviewed entries).

Sub-pathway: glycolate from 2-phosphoglycolate
Step 1 of 1: phosphoglycolate phosphatase (EC 3.1.3.18). Genes: DES32_1320 (A0A3D9YYB4)
  2-phosphoglycolate + H2O = glycolate + phosphate [RHEA:14369]

Pathway: glycolate biosynthesis (organic acid metabolism) in Methylovirgula ligni.
